Lipoprotein biosynthesis (N-acyl transfer) in Paraburkholderia rhizosphaerae

Class: Protein modification. Proteins placed by automatic annotation (unreviewed entries).

Member: apolipoprotein N-acyltransferase (EC 2.3.1.269). Genes: lnt (BX592_103162, A0A4R8M233)
  N-terminal S-1,2-diacyl-sn-glyceryl-L-cysteinyl-[lipoprotein] + a glycerophospholipid = N-acyl-S-1,2-diacyl-sn-glyceryl-L-cysteinyl-[lipoprotein] + a 2-acyl-sn-glycero-3-phospholipid + H(+) [RHEA:48228]
